Protein biosynthesis > ribosome biogenesis > small ribosomal subunit (SSU) > SSU proteome > component RPS9
Carpinus fangiana, MapMan bin assignment (PLAZA 5.0)

Identifier: 17.1.3.1.10
Parent bin: Protein biosynthesis > ribosome biogenesis > small ribosomal subunit (SSU) > SSU proteome

Genes assigned to this bin (1):
- Cfa009000
